L-arginine biosynthesis in Bordetella genomosp. 7

Class: Amino-acid biosynthesis. Proteins placed by automatic annotation (unreviewed entries).

Sub-pathway: N(2)-acetyl-L-ornithine from L-glutamate
Step 1 of 4: amino-acid N-acetyltransferase (EC 2.3.1.1). Genes: argA (CAL19_06000, A0A261RJ10)
  L-glutamate + acetyl-CoA = N-acetyl-L-glutamate + CoA + H(+) [RHEA:24292]
Step 1 of 4: amino-acid N-acetyltransferase (EC 2.3.1.1); glutamate N-acetyltransferase (EC 2.3.1.35). Genes: argJ (CAL19_01445, A0A261RQS6)
  L-glutamate + acetyl-CoA = N-acetyl-L-glutamate + CoA + H(+) [RHEA:24292]
  N(2)-acetyl-L-ornithine + L-glutamate = N-acetyl-L-glutamate + L-ornithine [RHEA:15349]
Step 2 of 4: acetylglutamate kinase (EC 2.7.2.8). Genes: argB (CAL19_00970, A0A261RRU3)
  N-acetyl-L-glutamate + ATP = N-acetyl-L-glutamyl 5-phosphate + ADP [RHEA:14629]
Step 3 of 4: N-acetyl-gamma-glutamyl-phosphate reductase (EC 1.2.1.38). Genes: argC (CAL19_15755, A0A261QXR4), argC (CAL19_01725, A0A261RRR6)
  N-acetyl-L-glutamate 5-semialdehyde + phosphate + NADP(+) = N-acetyl-L-glutamyl 5-phosphate + NADPH + H(+) [RHEA:21588]
Step 4 of 4: acetylornithine transaminase (EC 2.6.1.11). Genes: argD (CAL19_18860, A0A261QVA2)
  N(2)-acetyl-L-ornithine + 2-oxoglutarate = N-acetyl-L-glutamate 5-semialdehyde + L-glutamate [RHEA:18049]

Sub-pathway: carbamoyl phosphate from bicarbonate
Step 1 of 1: carbamoyl-phosphate synthase (glutamine-hydrolyzing) (EC 6.3.5.5). Genes: carA (CAL19_13220, A0A261R132)
  hydrogencarbonate + L-glutamine + 2 ATP + H2O = carbamoyl phosphate + L-glutamate + 2 ADP + phosphate + 2 H(+) [RHEA:18633]
  L-glutamine + H2O = L-glutamate + NH4(+) [RHEA:15889]
Step 1 of 1: carbamoyl-phosphate synthase (glutamine-hydrolyzing) (EC 6.3.5.5); carbamoyl-phosphate synthase (ammonia) (EC 6.3.4.16). Genes: carB (CAL19_13215, A0A261R058)
  hydrogencarbonate + L-glutamine + 2 ATP + H2O = carbamoyl phosphate + L-glutamate + 2 ADP + phosphate + 2 H(+) [RHEA:18633]
  hydrogencarbonate + NH4(+) + 2 ATP = carbamoyl phosphate + 2 ADP + phosphate + 2 H(+) [RHEA:18029]

Sub-pathway: L-arginine from L-ornithine and carbamoyl phosphate
Step 1 of 3: ornithine carbamoyltransferase (EC 2.1.3.3). Genes: CAL19_09625 (A0A261RDP5)
  carbamoyl phosphate + L-ornithine = L-citrulline + phosphate + H(+) [RHEA:19513]
Step 2 of 3: argininosuccinate synthase (EC 6.3.4.5). Genes: argG (CAL19_09630, A0A261RCT7)
  L-citrulline + L-aspartate + ATP = 2-(N(omega)-L-arginino)succinate + AMP + diphosphate + H(+) [RHEA:10932]
Step 3 of 3: argininosuccinate lyase (EC 4.3.2.1). Genes: CAL19_14365 (A0A261R0H2), argH (CAL19_07125, A0A261RJM2), CAL19_01275 (A0A261RRI3)
  2-(N(omega)-L-arginino)succinate = fumarate + L-arginine [RHEA:24020]
